Organism: Oryza sativa Japonica Group
Source: MapMan bin assignment (MapMan store resource 541)

Genes assigned to this bin (3):
- LOC4333879 (ACD11 homolog protein)
- LOC4334340 (accelerated cell death 11)
- LOC4346286 (accelerated cell death 11)

MapMan bin: Lipid metabolism > sphingolipid metabolism > sphingolipid transport > sphingosine transfer protein (ACD11)
Identifier: 5.4.4.1
Parent bin: Lipid metabolism > sphingolipid metabolism > sphingolipid transport
